Glycerol degradation via glycerol kinase pathway in Natrialba swarupiae

Class: Polyol metabolism. Proteins placed by automatic annotation (unreviewed entries).

Sub-pathway: sn-glycerol 3-phosphate from glycerol
Step 1 of 1: glycerol kinase (EC 2.7.1.30). Genes: glpK (FYC77_10975, A0A5D5AJD6)
  glycerol + ATP = sn-glycerol 3-phosphate + ADP + H(+) [RHEA:21644]

Sub-pathway: glycerone phosphate from sn-glycerol 3-phosphate (anaerobic route)
Step 1 of 1: glycerol-3-phosphate dehydrogenase (EC 1.1.5.3). Genes: glpA (FYC77_10925, A0A5D5AJC5)
  a quinone + sn-glycerol 3-phosphate = dihydroxyacetone phosphate + a quinol [RHEA:18977]
